# Phytohormone action > signalling peptides > NCRP (non-cysteine-rich-peptide) category > GLV/RGF/CLEL-peptide activity > RGF-precursor polypeptide

Organism: Cenchrus purpureus
Source: MapMan bin assignment (PLAZA 5.0)

Genes assigned to this bin (4):
- GWHGAORA063345
- GWHGAORA015689
- GWHGAORA015667
- GWHGAORA058668

Identifier: 11.10.1.8.1
Parent bin: Phytohormone action > signalling peptides > NCRP (non-cysteine-rich-peptide) category > GLV/RGF/CLEL-peptide activity
